A KEGG organism pathway
Organism: Streptomyces nitrosporeus (Prokaryotes > Bacteria > Actinomycetota > Streptomyces)
Projected from a reference pathway through KEGG orthologs, so not all of it need apply to this organism.

Reaction sequence 1 (genes listed for only part of it):
1) GTP => Formamidopyrimidine nucleoside triphosphate. GTP + H2O <=> Formamidopyrimidine nucleoside triphosphate (R00428, EC 3.5.4.16). Catalysed by GTP cyclohydrolase IA: folE (CP967_18985).
2) Formamidopyrimidine nucleoside triphosphate => 2,5-Diaminopyrimidine nucleoside triphosphate. Formamidopyrimidine nucleoside triphosphate + H2O <=> 2,5-Diaminopyrimidine nucleoside triphosphate + Formate (R05046, EC 3.5.4.16). Catalysed by GTP cyclohydrolase IA: folE.
3) 2,5-Diaminopyrimidine nucleoside triphosphate <=> 2,5-Diamino-6-(5'-triphosphoryl-3',4'-trihydroxy-2'-oxopentyl)-amino-4-oxopyrimidine (R05048, EC 3.5.4.16). Catalysed by GTP cyclohydrolase IA: folE.
4) 2,5-Diamino-6-(5'-triphosphoryl-3',4'-trihydroxy-2'-oxopentyl)-amino-4-oxopyrimidine => 7,8-Dihydroneopterin 3'-triphosphate. 7,8-Dihydroneopterin 3'-triphosphate + H2O <=> 2,5-Diamino-6-(5'-triphosphoryl-3',4'-trihydroxy-2'-oxopentyl)-amino-4-oxopyrimidine (R04639, EC 3.5.4.16). Catalysed by GTP cyclohydrolase IA: folE.
5) 7,8-Dihydroneopterin 3'-triphosphate => Dihydroneopterin phosphate. Reaction R04638. No gene is listed for this step.
6) Dihydroneopterin phosphate => 7,8-Dihydroneopterin. Reaction R04621. No gene is listed for this step.
* Alternative to steps 5-6: 7,8-Dihydroneopterin 3'-triphosphate => 7,8-Dihydroneopterin. 7,8-Dihydroneopterin 3'-triphosphate + 3 H2O <=> 7,8-Dihydroneopterin + 3 Orthophosphate (R04620, EC 3.1.3.1). Catalysed by alkaline phosphatase D: CP967_27720, CP967_30190, CP967_24540, CP967_25725.
7) 7,8-Dihydroneopterin => 6-(Hydroxymethyl)-7,8-dihydropterin. 7,8-Dihydroneopterin <=> Glycolaldehyde + 6-(Hydroxymethyl)-7,8-dihydropterin (R03504, EC 4.1.2.25). Catalysed by 7,8-dihydroneopterin aldolase/epimerase/oxygenase: folB (CP967_19000).
8) 6-(Hydroxymethyl)-7,8-dihydropterin => 6-Hydroxymethyl-7,8-dihydropterin diphosphate. ATP + 6-(Hydroxymethyl)-7,8-dihydropterin <=> AMP + 6-Hydroxymethyl-7,8-dihydropterin diphosphate (R03503, EC 2.7.6.3). Catalysed by 2-amino-4-hydroxy-6-hydroxymethyldihydropteridine diphosphokinase: folK (CP967_18995).
9) From the product of step 7: 6-(Hydroxymethyl)-7,8-dihydropterin => Dihydropteroate. 6-(Hydroxymethyl)-7,8-dihydropterin + 4-Aminobenzoate <=> Dihydropteroate + H2O (R03066, EC 2.5.1.15). Catalysed by dihydropteroate synthase: folP (CP967_11320), folP (CP967_19010).
10) From the product of step 8: 6-Hydroxymethyl-7,8-dihydropterin diphosphate => Dihydropteroate. 6-Hydroxymethyl-7,8-dihydropterin diphosphate + 4-Aminobenzoate <=> Diphosphate + Dihydropteroate (R03067, EC 2.5.1.15). Catalysed by dihydropteroate synthase: folP.
11) Dihydropteroate => Dihydrofolate. ATP + Dihydropteroate + L-Glutamate <=> ADP + Orthophosphate + Dihydrofolate (R02237, EC 6.3.2.12, 6.3.2.17). Catalysed by dihydrofolate synthase / folylpolyglutamate synthase: CP967_23190.
12) Dihydrofolate <=> Tetrahydrofolate. Reaction R00936 or R00939. No gene is listed for this step.

Reaction sequence 2 (genes listed for only part of it):
1) GTP => (8S)-3',8-Cyclo-7,8-dihydroguanosine 5'-triphosphate. GTP + S-Adenosyl-L-methionine + Reduced acceptor <=> (8S)-3',8-Cyclo-7,8-dihydroguanosine 5'-triphosphate + 5'-Deoxyadenosine + L-Methionine + Acceptor (R09394, EC 4.1.99.22). Catalysed by GTP 3',8-cyclase: moaA (CP967_27220).
2) (8S)-3',8-Cyclo-7,8-dihydroguanosine 5'-triphosphate => Precursor Z. (8S)-3',8-Cyclo-7,8-dihydroguanosine 5'-triphosphate + H2O <=> Precursor Z + Diphosphate (R11372, EC 4.6.1.17). Catalysed by cyclic pyranopterin monophosphate synthase: moaC (CP967_20185).
3) Precursor Z => Molybdopterin. Precursor Z + 2 Thiocarboxy-[sulfur-carrier protein] <=> Molybdopterin + 2 Sulfur-carrier protein (R09395, EC 2.8.1.12). Catalysed by molybdopterin synthase catalytic subunit: CP967_11020.
4) Molybdopterin => Adenylated molybdopterin. Reaction R09726. No gene is listed for this step.
5) Adenylated molybdopterin => Molybdoenzyme molybdenum cofactor. Adenylated molybdopterin + Molybdate <=> Molybdoenzyme molybdenum cofactor + AMP + H2O (R09735, EC 2.10.1.1). Catalysed by molybdopterin molybdotransferase: CP967_17360, CP967_20180.

Further reactions:
* GTP => 2,5-Diamino-6-(5-phospho-D-ribosylamino)pyrimidin-4(3H)-one. GTP + 4 H2O <=> Formate + 2,5-Diamino-6-(5-phospho-D-ribosylamino)pyrimidin-4(3H)-one + 2 Orthophosphate (R00425, EC 3.5.4.25). Catalysed by 3,4-dihydroxy 2-butanone 4-phosphate synthase / GTP cyclohydrolase II: CP967_29185.
* 7,8-Dihydroneopterin => 7,8-Dihydroxanthopterin. 7,8-Dihydroneopterin + Oxygen <=> 7,8-Dihydroxanthopterin + Formate + Glycolaldehyde (R11037, EC 1.13.11.81). Catalysed by 7,8-dihydroneopterin aldolase/epimerase/oxygenase: folB.
* 7,8-Dihydroneopterin <=> 7,8-Dihydromonapterin (R11073, EC 5.1.99.8). Catalysed by 7,8-dihydroneopterin aldolase/epimerase/oxygenase: folB.
* Tetrahydrofolate <=> THF-L-glutamate. ATP + Tetrahydrofolate + L-Glutamate <=> ADP + Orthophosphate + THF-L-glutamate (R00942, EC 6.3.2.17). Catalysed by dihydrofolate synthase / folylpolyglutamate synthase: CP967_23190.
* 4a-Hydroxytetrahydrobiopterin => Dihydrobiopterin. 4a-Hydroxytetrahydrobiopterin <=> Dihydrobiopterin + H2O (R04734, EC 4.2.1.96). Catalysed by 4a-hydroxytetrahydrobiopterin dehydratase: CP967_03705, CP967_24125.
* Chorismate => 4-Amino-4-deoxychorismate. Chorismate + L-Glutamine <=> 4-Amino-4-deoxychorismate + L-Glutamate (R01716, EC 2.6.1.85). Catalysed by para-aminobenzoate synthetase component II: CP967_17140; para-aminobenzoate synthetase component I: CP967_28705; para-aminobenzoate synthetase: pabB (CP967_29425).
* THF-polyglutamate <=> THF-polyglutamate. ATP + THF-polyglutamate(n) + L-Glutamate <=> ADP + Orthophosphate + THF-polyglutamate(n+1) (R04241, EC 6.3.2.17). Catalysed by dihydrofolate synthase / folylpolyglutamate synthase: CP967_23190.

This pathway is Folate biosynthesis - Streptomyces nitrosporeus.
KEGG pathway snk00790
Class: Metabolism > Metabolism of cofactors and vitamins
